Organism: Oryza sativa ssp. japonica
Source: MapMan bin assignment (PLAZA 5.0)

Genes assigned to this bin (2):
- LOC9267004 (dolichyl-diphosphooligosaccharide--protein glycosyltransferase subunit 4B-like)
- LOC9270645 (dolichyl-diphosphooligosaccharide--protein glycosyltransferase subunit 4A-like)

MapMan bin: Protein modification > glycosylation > N-linked glycosylation > oligosaccharyl transferase (OST) complex > component OST4
Identifier: 18.1.1.5.4
Parent bin: Protein modification > glycosylation > N-linked glycosylation > oligosaccharyl transferase (OST) complex
